Organism: Marilutibacter maris. Proteins placed by automatic annotation (unreviewed entries).

Sub-pathway: sulfite from sulfate
Step 1 of 3: sulfate adenylyltransferase (EC 2.7.7.4). Genes: cysD (C9I47_0861, A0A2U9T4R5)
  sulfate + ATP + H(+) = adenosine 5'-phosphosulfate + diphosphate [RHEA:18133]
Step 1 of 3: sulfate adenylyltransferase (EC 2.7.7.4); adenylyl-sulfate kinase (EC 2.7.1.25). Genes: cysC (C9I47_0862, A0A2U9T299)
  sulfate + ATP + H(+) = adenosine 5'-phosphosulfate + diphosphate [RHEA:18133]
  adenosine 5'-phosphosulfate + ATP = 3'-phosphoadenylyl sulfate + ADP + H(+) [RHEA:24152]
Step 3 of 3: phosphoadenylyl-sulfate reductase (thioredoxin) (EC 1.8.4.8). Genes: cysH (C9I47_0857, A0A2U9T7U3)
  [thioredoxin]-disulfide + sulfite + adenosine 3',5'-bisphosphate + 2 H(+) = [thioredoxin]-dithiol + 3'-phosphoadenylyl sulfate [RHEA:11724]

Sub-pathway: hydrogen sulfide from sulfite (NADPH route)
Step 1 of 1: assimilatory sulfite reductase (NADPH) (EC 1.8.1.2). Genes: cysI (C9I47_0858, A0A2U9TAN0), C9I47_0859 (A0A2U9TEE8)
  hydrogen sulfide + 3 NADP(+) + 3 H2O = sulfite + 3 NADPH + 4 H(+) [RHEA:13801]

Pathway: hydrogen sulfide biosynthesis (sulfur metabolism) in Marilutibacter maris.
